Organism: Yokenella regensburgei W13, genome GCF_012109195.1 (Gammaproteobacteria); 12 of 14 orthologous groups of one pathway present.

- GlnS, Glutamyl-tRNA synthetase (COG0008; EC 6.1.1.17): HEC60_RS00590 (WP_006819037.1, 555 aa), HEC60_RS11360 (WP_038256190.1, 471 aa), HEC60_RS21875 (WP_167809920.1, 296 aa)
- HemA, Glutamyl-tRNA reductase (COG0373; EC 1.2.1.70): HEC60_RS07200 (WP_120816196.1, 418 aa)
- HemL, Glutamate-1-semialdehyde aminotransferase (COG0001; EC 5.4.3.8): HEC60_RS21925 (WP_167809923.1, 426 aa)
- HemB, Delta-aminolevulinic acid dehydratase (porphobilinogen synthase) (COG0113; EC 4.2.1.24): HEC60_RS22685 (WP_038254178.1, 324 aa)
- HemC, Porphobilinogen deaminase (COG0181; EC 2.5.1.61): HEC60_RS18770 (WP_040902627.1, 313 aa)
- HemD, Uroporphyrinogen-III synthase (COG1587; EC 4.2.1.75): HEC60_RS18765 (WP_167809762.1, 246 aa)
- HemE, Uroporphyrinogen-III decarboxylase (COG0407; EC 4.1.1.37): HEC60_RS19135 (WP_006816565.1, 354 aa)
- HemF, Coproporphyrinogen III oxidase, oxygen-dependent (COG0408; EC 1.3.3.3): HEC60_RS11500 (WP_006821078.1, 299 aa)
- HemN, Coproporphyrinogen III oxidase, SAM-dependent (COG0635; EC 1.3.98.3): HEC60_RS09655 (WP_209319616.1, 445 aa), HEC60_RS14350 (WP_167809525.1, 380 aa), HEC60_RS18135 (WP_167809724.1, 457 aa)
- FldA, Protoporphyrinogen IX dehydrogenase (menaquionone) (COG0716; EC 1.3.5.3): HEC60_RS00610 (WP_006819042.1, 176 aa), HEC60_RS13585 (WP_006818488.1, 147 aa), HEC60_RS18000 (WP_006817893.1, 147 aa)
- HemH, Protoheme ferro-lyase (ferrochelatase) (COG0276; EC 4.99.1.1): HEC60_RS23410 (WP_167810002.1, 320 aa)
- CysG2, Siroheme synthase (precorrin-2 oxidase/ferrochelatase domain) (COG1648; EC 1.3.1.76): HEC60_RS16325 (WP_040902991.1, 457 aa)
Not found in this genome: HemY (COG1232), HemJ (COG1981)

Pathway or system: Heme biosynthesis.
